A KEGG organism pathway
Organism: Caldibacillus thermoamylovorans (Prokaryotes > Bacteria > Bacilli > Caldibacillus)
Derived from the reference map by orthology, which does not show that the pathway is active here.

Reaction sequence 1 (genes listed for only part of it):
Step 1: L-Leucine <=> 4-Methyl-2-oxopentanoate. L-Leucine + 2-Oxoglutarate <=> 4-Methyl-2-oxopentanoate + L-Glutamate (R01090, EC 2.6.1.42). Catalysed by branched-chain amino acid aminotransferase: CQJ30_14280.
Step 2: 4-Methyl-2-oxopentanoate + Enzyme N6-(lipoyl)lysine => [Dihydrolipoyllysine-residue (2-methylpropanoyl)transferase] S-(3-methylbutanoyl)dihydrolipoyllysine. 4-Methyl-2-oxopentanoate + Thiamin diphosphate <=> 3-Methyl-1-hydroxybutyl-ThPP + CO2 (R07601, EC 1.2.4.4). Catalysed by 2-oxoisovalerate dehydrogenase E1 component subunit alpha: CQJ30_11910; 2-oxoisovalerate dehydrogenase E1 component subunit beta: CQJ30_11905. Then: 3-Methyl-1-hydroxybutyl-ThPP + Enzyme N6-(lipoyl)lysine <=> [Dihydrolipoyllysine-residue (2-methylpropanoyl)transferase] S-(3-methylbutanoyl)dihydrolipoyllysine + Thiamin diphosphate (R07602, EC 1.2.4.4). Catalysed by 2-oxoisovalerate dehydrogenase E1 component subunit alpha: CQJ30_11910; 2-oxoisovalerate dehydrogenase E1 component subunit beta: CQJ30_11905.
Step 3: [Dihydrolipoyllysine-residue (2-methylpropanoyl)transferase] S-(3-methylbutanoyl)dihydrolipoyllysine => 3-Methylbutanoyl-CoA + Enzyme N6-(dihydrolipoyl)lysine. 3-Methylbutanoyl-CoA + Enzyme N6-(dihydrolipoyl)lysine <=> CoA + [Dihydrolipoyllysine-residue (2-methylpropanoyl)transferase] S-(3-methylbutanoyl)dihydrolipoyllysine (R04097, EC 2.3.1.168). Catalysed by 2-oxoisovalerate dehydrogenase E2 component (dihydrolipoyl transacylase): CQJ30_11900.
Step 4: Enzyme N6-(dihydrolipoyl)lysine => Enzyme N6-(lipoyl)lysine. Enzyme N6-(dihydrolipoyl)lysine + NAD+ <=> Enzyme N6-(lipoyl)lysine + NADH + H+ (R07618, EC 1.8.1.4). Catalysed by dihydrolipoyl dehydrogenase: lpdA (CQJ30_11915), lpdA (CQJ30_18995), lpdA (CQJ30_07560).
Step 5: From the product of step 3: 3-Methylbutanoyl-CoA => 3-Methylcrotonyl-CoA. 3-Methylbutanoyl-CoA + FAD <=> 3-Methylcrotonyl-CoA + FADH2 (R04095, EC 1.3.8.7). Catalysed by acyl-CoA dehydrogenase: CQJ30_13985, CQJ30_16490, CQJ30_08985, CQJ30_09355, CQJ30_14005.
Step 6: 3-Methylcrotonyl-CoA => 3-Methylglutaconyl-CoA. Reaction R04138. No gene is listed for this step.
Step 7: 3-Methylglutaconyl-CoA <=> (S)-3-Hydroxy-3-methylglutaryl-CoA. Reaction R02085. No gene is listed for this step.
Step 8: (S)-3-Hydroxy-3-methylglutaryl-CoA => Acetoacetate. (S)-3-Hydroxy-3-methylglutaryl-CoA <=> Acetyl-CoA + Acetoacetate (R01360, EC 4.1.3.4). Catalysed by hydroxymethylglutaryl-CoA lyase: CQJ30_18625.

Reaction sequence 2:
Step 1: Propanoyl-CoA => (S)-Methylmalonyl-CoA. ATP + Propanoyl-CoA + HCO3- <=> ADP + Orthophosphate + (S)-Methylmalonyl-CoA (R01859, EC 6.4.1.3). Catalysed by propionyl-CoA carboxylase beta subunit: CQJ30_11865.
Step 2: (S)-Methylmalonyl-CoA <=> (R)-Methylmalonyl-CoA. (R)-Methylmalonyl-CoA <=> (S)-Methylmalonyl-CoA (R02765, EC 5.1.99.1). Catalysed by methylmalonyl-CoA/ethylmalonyl-CoA epimerase: mce (CQJ30_11870).
Step 3: (R)-Methylmalonyl-CoA <=> Succinyl-CoA (R00833, EC 5.4.99.2). Catalysed by methylmalonyl-CoA mutase: CQJ30_11890, CQJ30_11895.

Further reactions:
- L-Leucine <=> 4-Methyl-2-oxopentanoate. L-Leucine + H2O + NAD+ <=> 4-Methyl-2-oxopentanoate + Ammonia + NADH + H+ (R01088, EC 1.4.1.9). Catalysed by leucine dehydrogenase: CQJ30_11920.
- 3-Methyl-2-oxobutanoic acid + Thiamin diphosphate => 2-Methyl-1-hydroxypropyl-ThPP. 3-Methyl-2-oxobutanoic acid + Thiamin diphosphate <=> 2-Methyl-1-hydroxypropyl-ThPP + CO2 (R07599, EC 1.2.4.4). Catalysed by 2-oxoisovalerate dehydrogenase E1 component subunit alpha: CQJ30_11910; 2-oxoisovalerate dehydrogenase E1 component subunit beta: CQJ30_11905.
- 2-Methyl-1-hydroxypropyl-ThPP + Enzyme N6-(lipoyl)lysine <=> [Dihydrolipoyllysine-residue (2-methylpropanoyl)transferase] S-(2-methylpropanoyl)dihydrolipoyllysine + Thiamin diphosphate (R07600, EC 1.2.4.4). Catalysed by 2-oxoisovalerate dehydrogenase E1 component subunit alpha: CQJ30_11910; 2-oxoisovalerate dehydrogenase E1 component subunit beta: CQJ30_11905.
- (S)-3-Methyl-2-oxopentanoic acid + Thiamin diphosphate => 2-Methyl-1-hydroxybutyl-ThPP. (S)-3-Methyl-2-oxopentanoic acid + Thiamin diphosphate <=> 2-Methyl-1-hydroxybutyl-ThPP + CO2 (R07603, EC 1.2.4.4). Catalysed by 2-oxoisovalerate dehydrogenase E1 component subunit alpha: CQJ30_11910; 2-oxoisovalerate dehydrogenase E1 component subunit beta: CQJ30_11905.
- Enzyme N6-(lipoyl)lysine + 2-Methyl-1-hydroxybutyl-ThPP => [Dihydrolipoyllysine-residue (2-methylpropanoyl)transferase] S-(2-methylbutanoyl)dihydrolipoyllysine + Thiamin diphosphate. 2-Methyl-1-hydroxybutyl-ThPP + Enzyme N6-(lipoyl)lysine <=> [Dihydrolipoyllysine-residue (2-methylpropanoyl)transferase] S-(2-methylbutanoyl)dihydrolipoyllysine + Thiamin diphosphate (R07604, EC 1.2.4.4). Catalysed by 2-oxoisovalerate dehydrogenase E1 component subunit alpha: CQJ30_11910; 2-oxoisovalerate dehydrogenase E1 component subunit beta: CQJ30_11905.
- [Dihydrolipoyllysine-residue (2-methylpropanoyl)transferase] S-(2-methylbutanoyl)dihydrolipoyllysine => (S)-2-Methylbutanoyl-CoA + Enzyme N6-(dihydrolipoyl)lysine. (S)-2-Methylbutanoyl-CoA + Enzyme N6-(dihydrolipoyl)lysine <=> CoA + [Dihydrolipoyllysine-residue (2-methylpropanoyl)transferase] S-(2-methylbutanoyl)dihydrolipoyllysine (R03174, EC 2.3.1.168). Catalysed by 2-oxoisovalerate dehydrogenase E2 component (dihydrolipoyl transacylase): CQJ30_11900.
- (S)-2-Methylbutanoyl-CoA => 2-Methylbut-2-enoyl-CoA. (S)-2-Methylbutanoyl-CoA + Acceptor <=> 2-Methylbut-2-enoyl-CoA + Reduced acceptor (R03172, EC 1.3.8.1, 1.3.8.7). Catalysed by butyryl-CoA dehydrogenase: CQJ30_18270; acyl-CoA dehydrogenase: CQJ30_13985, CQJ30_16490, CQJ30_08985, CQJ30_09355, CQJ30_14005.
- (2S,3S)-3-Hydroxy-2-methylbutanoyl-CoA <=> 2-Methylacetoacetyl-CoA. (2S,3S)-3-Hydroxy-2-methylbutanoyl-CoA + NAD+ <=> 2-Methylacetoacetyl-CoA + NADH + H+ (R04203, EC 1.1.1.35). Catalysed by 3-hydroxyacyl-CoA dehydrogenase: CQJ30_02175.
- 2-Methylacetoacetyl-CoA => Propanoyl-CoA + Acetyl-CoA. Propanoyl-CoA + Acetyl-CoA <=> CoA + 2-Methylacetoacetyl-CoA (R00927, EC 2.3.1.16). Catalysed by acetyl-CoA acyltransferase: CQJ30_16485, CQJ30_15120, CQJ30_09340.
- Acetyl-CoA <=> Acetoacetyl-CoA. 2 Acetyl-CoA <=> CoA + Acetoacetyl-CoA (R00238, EC 2.3.1.16, 2.3.1.9). Catalysed by acetyl-CoA C-acetyltransferase: CQJ30_14010, CQJ30_14330, CQJ30_18285; acetyl-CoA acyltransferase: CQJ30_16485, CQJ30_15120, CQJ30_09340.
- [Dihydrolipoyllysine-residue (2-methylpropanoyl)transferase] S-(2-methylpropanoyl)dihydrolipoyllysine => 2-Methylpropanoyl-CoA + Enzyme N6-(dihydrolipoyl)lysine. 2-Methylpropanoyl-CoA + Enzyme N6-(dihydrolipoyl)lysine <=> CoA + [Dihydrolipoyllysine-residue (2-methylpropanoyl)transferase] S-(2-methylpropanoyl)dihydrolipoyllysine (R02662, EC 2.3.1.168). Catalysed by 2-oxoisovalerate dehydrogenase E2 component (dihydrolipoyl transacylase): CQJ30_11900.
- 2-Methylpropanoyl-CoA => 2-Methylprop-2-enoyl-CoA. 2-Methylpropanoyl-CoA + Acceptor <=> 2-Methylprop-2-enoyl-CoA + Reduced acceptor (R02661, EC 1.3.8.1, 1.3.8.7). Catalysed by butyryl-CoA dehydrogenase: CQJ30_18270; acyl-CoA dehydrogenase: CQJ30_13985, CQJ30_16490, CQJ30_08985, CQJ30_09355, CQJ30_14005.
- (S)-3-Hydroxyisobutyrate <=> (S)-Methylmalonate semialdehyde. (S)-3-Hydroxyisobutyrate + NAD+ <=> (S)-Methylmalonate semialdehyde + NADH + H+ (R05066, EC 1.1.1.31). Catalysed by 3-hydroxyisobutyrate dehydrogenase: CQJ30_07465.
- (S)-Methylmalonate semialdehyde => Methylmalonate. (S)-Methylmalonate semialdehyde + NAD+ + H2O <=> Methylmalonate + NADH + H+ (R03869, EC 1.2.1.3). Catalysed by aldehyde dehydrogenase (NAD+): CQJ30_07265, CQJ30_06900.
- Acetoacetate <=> Acetoacetyl-CoA. Succinyl-CoA + Acetoacetate <=> Succinate + Acetoacetyl-CoA (R00410, EC 2.8.3.5). Catalysed by 3-oxoacid CoA-transferase subunit A: CQJ30_14355.
- Acetoacetate => Acetoacetyl-CoA. ATP + Acetoacetate + CoA <=> AMP + Diphosphate + Acetoacetyl-CoA (R01357, EC 6.2.1.16). Catalysed by acetoacetyl-CoA synthetase: CQJ30_05595.
- L-Valine <=> 3-Methyl-2-oxobutanoic acid. L-Valine + 2-Oxoglutarate <=> 3-Methyl-2-oxobutanoic acid + L-Glutamate (R01214, EC 2.6.1.42). Catalysed by branched-chain amino acid aminotransferase: CQJ30_14280.
- L-Valine <=> 3-Methyl-2-oxobutanoic acid. L-Valine + H2O + NAD+ <=> 3-Methyl-2-oxobutanoic acid + Ammonia + NADH + H+ (R01434, EC 1.4.1.9). Catalysed by leucine dehydrogenase: CQJ30_11920.
- L-Isoleucine <=> (S)-3-Methyl-2-oxopentanoic acid. L-Isoleucine + 2-Oxoglutarate <=> (S)-3-Methyl-2-oxopentanoic acid + L-Glutamate (R02199, EC 2.6.1.42). Catalysed by branched-chain amino acid aminotransferase: CQJ30_14280.

Name of this pathway: Valine, leucine and isoleucine degradation - Caldibacillus thermoamylovorans
KEGG pathway bthv00280
Class: Metabolism > Amino acid metabolism
